Cell cycle organisation > DNA replication > preinitiation > origin recognition complex > component ORC3
Utricularia gibba, MapMan bin assignment (PLAZA 5.0)

Identifier: 13.2.1.1.3
Parent bin: Cell cycle organisation > DNA replication > preinitiation > origin recognition complex

Genes assigned to this bin (1):
- unitig_749.g14271
